Pathway: Ovarian steroidogenesis - Arvicanthis niloticus (African grass rat)
KEGG pathway anu04913
Organism: Arvicanthis niloticus (African grass rat) (Eukaryotes > Animals > Mammals > Rodents)
Derived from the reference map by orthology, which does not show that the pathway is active here.
Class: Organismal Systems > Endocrine system

The ovarian steroids, 17-beta estradiol (E2) and progesterone (P4), are critical for normal uterine function, establishment and maintenance of pregnancy, and mammary gland development. Furthermore, the local effects that are essential for normal ovarian physiology are dependent on the endocrine, paracrine, and autocrine actions of E2, P4, and androgens. In most mammals (including humans and mice), ovarian steroidogenesis occurs according to the two-cell/two-gonadotropin theory. This theory describes how granulosa and theca cells work together to make the ovarian steroids. Theca cells respond to LH signaling by increasing the expression of enzymes necessary for the conversion of cholesterol to androgens, such as androstenedione (A) and testosterone (T). Granulosa cells respond to FSH signaling by increasing the expression of enzymes necessary for the conversion of theca-derived androgens into estrogens (E2 and estrone).

Interactions and regulation (reference wiring, genes placed by orthology)
- Key: -> activation, -| inhibition, => induced expression, =| repressed expression, --- binding, -+- dissociation, ..> indirect effect, -/- lost interaction, ... state change.
- Cga/Lhb -> Lhcgr
- Lhcgr -> 117703732 [GNAS]/117703734 [GNAS]
- 117703732 [GNAS]/117703734 [GNAS] -> Adcy1 group (Adcy1, Adcy2, Adcy3, Adcy4, Adcy5, Adcy6, Adcy7, Adcy8, Adcy9); Pla2g4c group (Pla2g4c, Pla2g4f, Pla2g4e, Pla2g4d, Pla2g4b, Pla2g4a)
- Adcy1 group -> 3',5'-Cyclic AMP
- 3',5'-Cyclic AMP -> Prkacb/Prkaca; Pla2g4c group; Acot4 group (Acot4, 143436987 [ACOT1_2_4], 143436990 [ACOT1_2_4], 143436994 [ACOT1_2_4], 143436995 [ACOT1_2_4])
- Prkacb/Prkaca => Star; Cyp17a1; 117707219 [HSD3B] group (117707219 [HSD3B], 117707246 [HSD3B], 117707247 [HSD3B], 117707273 [HSD3B], 117707523 [HSD3B]) (indirect effect)
- Ins/117723507 [INS] -> Insr
- Igf1 -> Igf1r
- Cga/Fshb -> Fshr
- Fshr -> 117703732 [GNAS]/117703734 [GNAS]
- Prkacb/Prkaca => Cyp19a1/117699489 [CYP19A]; Hsd17b2/117713832 [AKR1C3]; Hsd17b1/Hsd17b7 (indirect effect)

Genes
- Hsd17b1 (117710091): 17-beta-hydroxysteroid dehydrogenase type 1 isoform X1 [K00044; EC 1.1.1.62]
- 117707219: 3 beta-hydroxysteroid dehydrogenase/Delta 5-->4-isomerase type 4 [K00070; EC 1.1.1.145, 5.3.3.1]
- 117707246: NADPH-dependent 3-keto-steroid reductase Hsd3b5-like [K00070; EC 1.1.1.145, 5.3.3.1]
- 117707247: 3 beta-hydroxysteroid dehydrogenase/Delta 5-->4-isomerase type 6-like [K00070; EC 1.1.1.145, 5.3.3.1]
- 117707273: 3 beta-hydroxysteroid dehydrogenase/Delta 5-->4-isomerase type 1-like [K00070; EC 1.1.1.145, 5.3.3.1]
- 117707523: NADPH-dependent 3-keto-steroid reductase Hsd3b5-like [K00070; EC 1.1.1.145, 5.3.3.1]
- Alox5 (117714890): polyunsaturated fatty acid 5-lipoxygenase isoform X1 [K00461; EC 1.13.11.34]
- Cyp11a1 (143439330): cholesterol side-chain cleavage enzyme, mitochondrial [K00498; EC 1.14.15.6]
- Cyp17a1 (117722327): steroid 17-alpha-hydroxylase\/17,20 lyase [K00512; EC 1.14.14.19, 1.14.14.32]
- 143436987: acyl-coenzyme A thioesterase 5-like isoform X1 [K01068; EC 3.1.2.2]
- 143436990: acyl-coenzyme A thioesterase 3 isoform X1 [K01068; EC 3.1.2.2]
- Acot4 (143436992): peroxisomal succinyl-coenzyme A thioesterase [K01068; EC 3.1.2.2]
- 143436994: acyl-coenzyme A thioesterase 1 isoform X1 [K01068; EC 3.1.2.2]
- 143436995: acyl-coenzyme A thioesterase 2, mitochondrial-like isoform X1 [K01068; EC 3.1.2.2]
- 117713832: aldo-keto reductase family 1 member C15 isoform X2 [K04119; EC 1.1.1.51, 1.1.1.188, 1.1.1.213, 1.1.1.357]
- Fshr (117717035): follicle-stimulating hormone receptor [K04247]
- Lhcgr (117717149): lutropin-choriogonadotropic hormone receptor [K04248]
- Prkacb (117706647): cAMP-dependent protein kinase catalytic subunit beta isoform X1 [K04345; EC 2.7.11.11]
- Prkaca (117723055): cAMP-dependent protein kinase catalytic subunit alpha isoform X2 [K04345; EC 2.7.11.11]
- Ins (117722990): insulin [K04526]
- 117723507: insulin [K04526]
- Insr (117697878): insulin receptor isoform X1 [K04527; EC 2.7.10.1]
- Insr (143438176): insulin receptor isoform X1 [K04527; EC 2.7.10.1]
- 117703732: guanine nucleotide-binding protein G(s) subunit alpha [K04632]
- 117703734: guanine nucleotide-binding protein G(s) subunit alpha [K04632]
- Igf1r (117715978): insulin-like growth factor 1 receptor [K05087; EC 2.7.10.1]
- Fshb (117704550): follitropin subunit beta [K05250]
- Igf1 (117696437): insulin-like growth factor I isoform X1 [K05459]
- Igf1 (143436043): insulin-like growth factor 1 [K05459]
- Bmp15 (117694420): bone morphogenetic protein 15 [K05498]
- 117698968: cytochrome P450 family 1 subfamily A1 [K07408; EC 1.14.14.1]
- Cyp1b1 (117716952): cytochrome P450 1B1 isoform X1 [K07410; EC 1.14.14.1]
- 117709291: cytochrome P450 2J4-like isoform X1 [K07418; EC 1.14.14.1, 1.14.14.73, 1.14.14.74, 1.14.14.75]
- 117709292: cytochrome P450 2J3 isoform X1 [K07418; EC 1.14.14.1, 1.14.14.73, 1.14.14.74, 1.14.14.75]
- 117709294: cytochrome P450 2J6 [K07418; EC 1.14.14.1, 1.14.14.73, 1.14.14.74, 1.14.14.75]
- 117709295: cytochrome P450 2J5-like [K07418; EC 1.14.14.1, 1.14.14.73, 1.14.14.74, 1.14.14.75]
- 117709296: cytochrome P450 2J4-like [K07418; EC 1.14.14.1, 1.14.14.73, 1.14.14.74, 1.14.14.75]
- 117709297: LOW QUALITY PROTEIN: cytochrome P450 2J4-like [K07418; EC 1.14.14.1, 1.14.14.73, 1.14.14.74, 1.14.14.75]
- 117709298: cytochrome P450 2J5-like [K07418; EC 1.14.14.1, 1.14.14.73, 1.14.14.74, 1.14.14.75]
- 117709299: LOW QUALITY PROTEIN: cytochrome P450 2J4-like [K07418; EC 1.14.14.1, 1.14.14.73, 1.14.14.74, 1.14.14.75]
- 117699489: aromatase [K07434; EC 1.14.14.14]
- Cyp19a1 (143439219): aromatase [K07434; EC 1.14.14.14]
- Adcy1 (117712590): adenylate cyclase type 1 isoform X1 [K08041; EC 4.6.1.1]
- Adcy2 (117723703): adenylate cyclase type 2 [K08042; EC 4.6.1.1]
- Adcy3 (117716811): adenylate cyclase type 3 isoform X1 [K08043; EC 4.6.1.1]
- Adcy4 (117704978): adenylate cyclase type 4 isoform X1 [K08044; EC 4.6.1.1]
- Adcy5 (117717749): adenylate cyclase type 5 [K08045; EC 4.6.1.1]
- Adcy6 (117718589): adenylate cyclase type 6 [K08046; EC 4.6.1.1]
- Adcy7 (117723273): adenylate cyclase type 7 [K08047; EC 4.6.1.1]
- Adcy8 (117718712): adenylate cyclase type 8 isoform X1 [K08048; EC 4.6.1.1]
- Adcy9 (117710708): adenylate cyclase type 9 [K08049; EC 4.6.1.1]
- Lhb (117714901): lutropin subunit beta [K08521]
- Cga (117709376): glycoprotein hormones alpha chain [K08522]
- Ptgs2 (117716475): prostaglandin G/H synthase 2 [K11987; EC 1.14.99.1]
- Ldlr (117713690): low-density lipoprotein receptor isoform X3 [K12473]
- Hsd17b2 (117723193): 17-beta-hydroxysteroid dehydrogenase type 2 [K13368; EC 1.1.1.62, 1.1.1.239]
- Hsd17b7 (117716536): 3-keto-steroid reductase/17-beta-hydroxysteroid dehydrogenase 7 [K13373; EC 1.1.1.62, 1.1.1.270]
- Scarb1 (117697846): scavenger receptor class B member 1 isoform X1 [K13885]
- Scarb1 (143437812): scavenger receptor class B member 1 isoform X1 [K13885]
- Pla2g4c (117700374): cytosolic phospholipase A2 gamma [K16342; EC 3.1.1.4]
- Pla2g4f (117703209): cytosolic phospholipase A2 zeta [K16342; EC 3.1.1.4]
- Pla2g4e (117703336): cytosolic phospholipase A2 epsilon isoform X1 [K16342; EC 3.1.1.4]
- Pla2g4d (117704087): cytosolic phospholipase A2 delta [K16342; EC 3.1.1.4]
- Pla2g4b (117704168): cytosolic phospholipase A2 beta [K16342; EC 3.1.1.4]
- Pla2g4a (117716597): cytosolic phospholipase A2 [K16342; EC 3.1.1.4]
- Pla2g4c (143440315): cytosolic phospholipase A2 gamma isoform X1 [K16342; EC 3.1.1.4]
- Bmp6 (117713964): bone morphogenetic protein 6 [K16620]
- Star (117721800): steroidogenic acute regulatory protein, mitochondrial [K16931]
